Organism: Novisyntrophococcus fermenticellae JN500902, genome GCF_018866245.1 (Clostridia); 9 of 11 orthologous groups of one pathway present.

- IlvA, Threonine deaminase (COG1171; EC 4.3.1.19): KNL20_RS06365 (WP_230399768.1, 407 aa), KNL20_RS08345 (WP_230400073.1, 403 aa)
  L-threonine = 2-oxobutanoate + NH4(+)
- IlvB, Acetolactate synthase large subunit (COG0028; EC 2.2.1.6): KNL20_RS05740 (WP_230399655.1, 559 aa)
  2 pyruvate + H(+) = (2S)-2-acetolactate + CO2
- IlvC, Ketol-acid reductoisomerase (COG0059; EC 1.1.1.86): KNL20_RS07925 (WP_230397247.1, 339 aa)
  (1) (2R)-2,3-dihydroxy-3-methylbutanoate + NADP(+) = (2S)-2-acetolactate + NADPH + H(+). (2) (2R,3R)-2,3-dihydroxy-3-methylpentanoate + NADP(+) = (S)-2-ethyl-2-hydroxy-3-oxobutanoate + NADPH + H(+)
- IlvD, Dihydroxyacid dehydratase (COG0129; EC 4.2.1.9): KNL20_RS02730 (WP_230399123.1, 573 aa), KNL20_RS05735 (WP_230399654.1, 553 aa)
  (2R)-2,3-dihydroxy-3-methylbutanoate = 3-methyl-2-oxobutanoate + H2O
- LeuA, Isopropylmalate synthase (COG0119; EC 2.3.3.13): KNL20_RS07660 (WP_230399998.1, 462 aa), KNL20_RS07900 (WP_230397243.1, 552 aa)
  3-methyl-2-oxobutanoate + acetyl-CoA + H2O = (2S)-2-isopropylmalate + CoA + H(+)
- LeuC, 3-isopropylmalate dehydratase large subunit (COG0065; EC 4.2.1.33): KNL20_RS07915 (WP_230397245.1, 422 aa)
  (2R,3S)-3-isopropylmalate = (2S)-2-isopropylmalate
- LeuD, 3-isopropylmalate dehydratase small subunit (COG0066; EC 4.2.1.33): KNL20_RS07910 (WP_230397244.1, 161 aa)
  (2R,3S)-3-isopropylmalate = (2S)-2-isopropylmalate
- IlvE, Branched-chain amino acid aminotransferase (COG0115; EC 2.6.1.42): KNL20_RS09780 (WP_230397578.1, 345 aa)
  L-leucine + 2-oxoglutarate = 4-methyl-2-oxopentanoate + L-glutamate
- AspB, Alanine aminotransferase (COG0436; EC 2.6.1.2): KNL20_RS00810 (WP_230398804.1, 396 aa), KNL20_RS01180 (WP_230398875.1, 99 aa), KNL20_RS07690 (WP_230400004.1, 404 aa), KNL20_RS10040 (WP_230397625.1, 405 aa)
  L-alanine + 2-oxoglutarate = pyruvate + L-glutamate
Not found in this genome: IlvH (COG0440), TyrB (COG1448)

Pathway or system: Isoleucine, leucine, valine biosynthesis.
